Escherichia coli Nissle 1917: enzymatic reactions outside pathways, no EC number

Source: ECOL316435-WGSCyc

Reactions:
- a prolipoprotein + an L-1-phosphatidyl-sn-glycerol <=> an [apolipoprotein]-(S-diacylglyceryl)-L-cysteine + sn-glycerol-1-phosphate (EC 2.5.1.145; RXN0-20)
   enzyme: Prolipoprotein diacylglyceryl transferase, encoded by GNBM-2918
- an S-sulfanyl-[L-cysteine desulfurase] + a protein sulfur acceptor => an [L-cysteine desulfurase] + a sulfurated [sulfur carrier] (EC 2.8.1.7; RXN-12587)
   enzyme: Cysteine desulfurase, encoded by GNBM-506, GNBM-713
   enzyme: Cysteine desulfurase CsdA-CsdE, encoded by GNBM-2875
- α-Kdo-(2->4)-α-Kdo-(2->6)-lipid IVA + ADP-L-glycero-β-D-manno-heptose <=> H+ + heptosyl-Kdo2-lipid IVA + ADP (RXN0-5057)
   enzyme: Lipopolysaccharide heptosyltransferase I, encoded by GNBM-2214
- peptidoglycan tetrapeptide, glycan chain 2 + peptidoglycan tetrapeptide, glycan chain 1 <=> peptidoglycan DAP-DAP crosslink + D-alanine (RXN0-5402)
   enzyme: L,D-transpeptidase YnhG, encoded by GNBM-711
   enzyme: L,D-transpeptidase YbiS, encoded by GNBM-1901
   enzyme: L,D-transpeptidase YcbB, encoded by GNBM-2006
   enzyme: L,D-transpeptidase YcfS, encoded by GNBM-3885
   enzyme: L,D-transpeptidase ErfK, encoded by GNBM-4298
- 2 H+ [in] + 2 e- => H2 [in] (MVHMETH-RXN)
   enzyme: Formate hydrogenlyase subunit 3, encoded by GNBM-4009
   enzyme: Formate hydrogenlyase subunit 4, encoded by GNBM-4008
   enzyme: Formate hydrogenlyase subunit 5, encoded by GNBM-4007
   enzyme: Formate hydrogenlyase subunit 7, encoded by GNBM-4005
   enzyme: Formate hydrogenlyase subunit 2, encoded by GNBM-4010
- D-threo-isocitrate + NADP+ => oxalosuccinate + NADPH + H+ (EC 1.1.1; RXN-9951)
   enzyme: Isocitrate dehydrogenase [NADP], encoded by GNBM-2422, GNBM-3862
- H+ + pyruvate + thiamin diphosphate => 2-(α-hydroxyethyl)thiamine diphosphate + CO2 (RXN-12583)
   enzyme: Pyruvate dehydrogenase E1 component, encoded by GNBM-3744
- a tRNA <=> a 5,6-dihydrouridine in tRNA (EC 1.1.1; RXN0-1281)
   enzyme: tRNA dihydrouridine synthase A, encoded by GNBM-3814
   enzyme: tRNA dihydrouridine synthase B, encoded by GNBM-1466
   enzyme: tRNA-dihydrouridine synthase C, encoded by GNBM-111
- enterobactin + 3 H2O <=> 3 H+ + 3 N-(2,3-dihydroxybenzoyl)-L-serine (EC 3.1.1; RXN0-1661)
   enzyme: Enterobactin esterase, encoded by GNBM-1671
- L-5-benzyl-hydantoin <=> D-5-benzyl-hydantoin (EC 5.1.99.5; RXN-9387)
   enzyme: Uncharacterized protein YgeA of aspartate/glutamate/hydantoin racemase family, encoded by GNBM-2930
- oxalosuccinate + H+ => 2-oxoglutarate + CO2 (EC 4.1.1; RXN-8642)
   enzyme: Isocitrate dehydrogenase [NADP], encoded by GNBM-3862, GNBM-2422
- 2-(α-hydroxyethyl)thiamine diphosphate + a [pyruvate dehydrogenase E2 protein] N6-lipoyl-L-lysine => a [pyruvate dehydrogenase E2 protein] N6-S-acetyldihydrolipoyl-L-lysine + thiamin diphosphate (RXN-12508)
   enzyme: Pyruvate dehydrogenase E1 component, encoded by GNBM-3744
- 2-carboxymethyl-3-hydroxyphenylpropionyl-CoA + an oxidized electron acceptor <=> benzoylsuccinyl-CoA + a reduced electron acceptor (EC 1.1.1.35; RXN-905)
   enzyme: Putative 3-hydroxyacyl-coa dehydrogenase, encoded by GNBM-4292
- S-adenosyl-L-methionine + a non-methylated ribosomal protein L11 <=> a methylated ribosomal protein L11 + S-adenosyl-L-homocysteine (RXN0-5419)
   enzyme: Ribosomal protein L11 methyltransferase, encoded by GNBM-1465
- H+ + episterol + oxygen + NADPH <=> 5,7,24(28)-ergostatrienol + 2 H2O + NADP+ (EC 1.14.19.20; RXN3O-218)
   enzyme: C-5 sterol desaturase, encoded by GNBM-2508
- lipid A-core + an O-antigen <=> a lipopolysaccharide + H2O (RXN-13611)
   enzyme: O-antigen ligase, encoded by GNBM-2215
- a supercoiled duplex DNA + ATP <=> a single stranded DNA + ADP + phosphate (EC 5.6.2; RXN0-4261)
   enzyme: ATP-dependent DNA helicase UvrD/PcrA, encoded by GNBM-3601
   enzyme: Helicase PriA essential for oriC/DnaA-independent DNA replication, encoded by GNBM-4121
   enzyme: ATP-dependent DNA helicase RecQ, encoded by GNBM-3353, GNBM-3611
   enzyme: ATP-dependent DNA helicase RecG, encoded by GNBM-2244
   enzyme: Replicative DNA helicase, encoded by GNBM-3806
- lipid A-core + colanic acid <=> MLPS + H2O (EC 2.4.99.26; RXN0-5294)
   enzyme: O-antigen ligase, encoded by GNBM-2215
- a uridine34 in tRNA + a [TusE sulfur carrier protein]-S-sulfanylcysteine + ATP <=> a 2-thiouridine34 in tRNA + a [TusE sulfur carrier protein]-L-cysteine + AMP + diphosphate (EC 2.8.1.13; RXN0-2023)
   enzyme: tRNA-specific 2-thiouridylase MnmA, encoded by GNBM-3865
